Path2Models BMID000000141346: Lysine degradation
Organism: Oryza sativa subsp. japonica
12 reactions and 35 genes.
The model assigns no subsystems; reactions are grouped by the KEGG pathway of their KEGG reaction, so a group may be only a fragment of its pathway. Arrows are two-way because the pipeline did not curate directions.

1. (S)-3-Hydroxybutanoyl-CoA hydro-lyase (MNXR1863_i), EC 4.2.1.-, 4.2.1.116, 4.2.1.17, 4.2.1.55
   H2O + crotonoyl-CoA(4-) ⇌ (S)-3-hydroxybutanoyl-CoA(4-)  (intracellular)
   Genes: LOC4326503 or LOC4328997
   KEGG R03026

2. (S)-3-Hydroxybutanoyl-CoA:NAD+ oxidoreductase (MNXR2899_i), EC 1.1.1.157, 1.1.1.211, 1.1.1.35
   H(+) + NADH(2-) + acetoacetyl-CoA(4-) ⇌ (S)-3-hydroxybutanoyl-CoA(4-) + NAD(+)  (intracellular)
   Genes: LOC4326503 or LOC4328997 or LOC4325632
   KEGG R01975

3. L-2-Aminoadipate-6-semialdehyde:NAD+ 6-oxidoreductase (MNXR321_i), EC 1.2.1.-, 1.2.1.31
   H2O + allysine zwitterion + NAD(+) ⇌ 2 H(+) + NADH(2-) + L-2-aminoadipate  (intracellular)
   Genes: LOC4347172
   KEGG R03102

4. L-2-Aminoadipate-6-semialdehyde:NADP+ 6-oxidoreductase (MNXR5503_i), EC 1.2.1.31
   H2O + allysine zwitterion + NADP(+) ⇌ 2 H(+) + L-2-aminoadipate + NADPH  (intracellular)
   Genes: LOC4347172
   KEGG R03103

5. 4-Trimethylammoniobutanal:NAD+ 1-oxidoreductase (MNXR6959_i), EC 1.2.1.3, 1.2.1.47
   H2O + NAD(+) + 4-trimethylammoniobutanal ⇌ 2 H(+) + NADH(2-) + 4-(trimethylammonio)butanoate  (intracellular)
   Genes: LOC4330146 or LOC4330149 or LOC4330612 or LOC4336538 or LOC4340725 or LOC4347172 or LOC4349966
   KEGG R03283

6. Butanoyl-CoA:(acceptor) 2,3-oxidoreductase (MNXR410_i), EC 1.3.1.44, 1.3.8.1, 1.3.99.2
   H(+) + NADH(2-) + crotonoyl-CoA(4-) ⇌ butanoyl-CoA + NAD(+)  (intracellular)
   Genes: LOC4324062 or LOC4337904 or LOC4339846 or LOC4340972 or LOC4340976 or LOC4340986 or LOC4344267 or LOC4350881
   KEGG R01171

7. Acetyl-CoA:acetyl-CoA C-acetyltransferase (MNXR341_i), EC 2.3.1.16, 2.3.1.9
   CoA + acetoacetyl-CoA(4-) ⇌ 2 acetyl-CoA(4-)  (intracellular)
   Genes: LOC4326136 or LOC4346520
   KEGG R00238

8. S-adenosyl-L-methionine:cytochrome-c-L-lysine N6-methyltransferase (MNXR3350_i), EC 2.1.1.43, 2.1.1.59, 2.1.1.60
   S-adenosyl-L-homocysteine + Protein N6,N6,N6-trimethyl-L-lysine ⇌ S-adenosyl-L-methionine + protein N6,N6-dimethyl-L-lysine  (intracellular)
   Genes: LOC4326952 or LOC4327359 or LOC4329956 or LOC4332670 or LOC4336555 or LOC4339168 or LOC4343074 or LOC4345509 or LOC4346352 or LOC4346677 or LOC4346857 or LOC4350865
   KEGG R04867

9. S-adenosyl-L-methionine:cytochrome-c-L-lysine N6-methyltransferase (MNXR59727_i), EC 2.1.1.43, 2.1.1.59, 2.1.1.60
   S-adenosyl-L-homocysteine + protein N6,N6-dimethyl-L-lysine ⇌ S-adenosyl-L-methionine + Protein N6-methyl-L-lysine  (intracellular)
   Genes: LOC4326952 or LOC4327359 or LOC4329956 or LOC4332670 or LOC4336555 or LOC4339168 or LOC4343074 or LOC4345509 or LOC4346352 or LOC4346677 or LOC4346857 or LOC4350865
   KEGG R04866

10. R03875 (MNXR59554_i), EC 2.1.1.43, 2.1.1.59, 2.1.1.60
   H(+) + S-adenosyl-L-homocysteine + Protein N6-methyl-L-lysine ⇌ S-adenosyl-L-methionine + Protein lysine  (intracellular)
   Genes: LOC4326952 or LOC4327359 or LOC4329956 or LOC4332670 or LOC4336555 or LOC4339168 or LOC4343074 or LOC4345509 or LOC4346352 or LOC4346677 or LOC4346857 or LOC4350865
   KEGG R03875

11. 2-Oxoadipate:lipoamde 2-oxidoreductase(decarboxylating and acceptor-succinylating) (MNXR48472_i), EC 1.2.4.2
   2 H(+) + 2-oxoadipate(2-) + Enzyme N6-(lipoyl)lysine ⇌ CO(2) + [Dihydrolipoyllysine-residue succinyltransferase] S-glutaryldihydrolipoyllysine  (intracellular)
   Genes: LOC4335673 or LOC4344403
   KEGG R01940

12. Glutaryl-CoA:dihydrolipoamide S-succinyltransferase (MNXR15077_i), EC 2.3.1.61
   dihydrolipoylprotein + glutaryl-CoA(5-) ⇌ CoA + [Dihydrolipoyllysine-residue succinyltransferase] S-glutaryldihydrolipoyllysine  (intracellular)
   Genes: LOC4335689
   KEGG R02571

Genes: LOC4326503, LOC4328997, LOC4325632, LOC4326136, LOC4346520, LOC4326952, LOC4327359, LOC4329956, LOC4332670, LOC4336555, LOC4339168, LOC4343074, LOC4345509, LOC4346352, LOC4346677, LOC4346857, LOC4350865, LOC4347172, LOC4335673, LOC4344403, LOC4330146, LOC4330149, LOC4330612, LOC4336538, LOC4340725, LOC4349966, LOC4335689, LOC4324062, LOC4337904, LOC4339846, LOC4340972, LOC4340976, LOC4340986, LOC4344267, LOC4350881